# Vesicle trafficking > post-Golgi trafficking > vesicle tethering > HOPS/CORVET tethering complexes > HOPS-specific component VPS39

Organism: Cucumis sativus L.
Source: MapMan bin assignment (PLAZA 5.0)

Genes assigned to this bin (4):
- CsaV3_4G004980
- CsaV3_4G005000
- CsaV3_UNG172360
- CsaV3_4G004990

Identifier: 22.3.4.9.5
Parent bin: Vesicle trafficking > post-Golgi trafficking > vesicle tethering > HOPS/CORVET tethering complexes
